EMBL GEMs Comamonas terrae NBRC 106524: Valine, leucine and isoleucine degradation
Organism: Comamonas terrae NBRC 106524
5 reactions and 4 genes.
The model file names no subsystems; reactions are grouped by the subsystem or pathway that their identifiers have in BiGG, VMH, KEGG or MetaCyc, so a group may be only a fragment of its pathway.

1. 3-hydroxyacyl-CoA dehydratase (3-hydroxyisobutyryl-CoA) (mitochondria), EC 4.2.1.17
   H2O + 2-Methylprop-2-enoyl-CoA -> (S)-3-Hydroxyisobutyryl-CoA  (cytosol)

2. 2 Methylprop 2 enoyl CoA  2 Methylbut 2 enoyl CoA, EC 4.2.1.17
   H2O + Trans-2-Methylbut-2-enoyl-CoA <-> (S)-3-Hydroxy-2-methylbutyryl-CoA  (cytosol)
   Genes: Cte04_RS07290 [WP_066474590_1]

3. 3 hydroxyacyl CoA dehydrogenase  2 Methylacetoacetyl CoA, EC 1.1.1.35
   NAD+ + (S)-3-Hydroxy-2-methylbutyryl-CoA <-> H+ + NADH + 2-Methyl-3-acetoacetyl-CoA  (cytosol)
   Genes: Cte04_RS10020 [WP_066476015_1]

4. 2-Methylacetyl-CoA thiolase, EC 2.3.1.9
   CoA + 2-Methyl-3-acetoacetyl-CoA -> Acetyl-CoA + Propanoyl-CoA  (cytosol)
   Genes: Cte04_RS10025 [WP_066476016_1] or Cte04_RS17600 [WP_066481417_1]

5. 2-oxoisovalerate dehydrogenase (acylating; 3-methyl-2-oxopentanoate), EC 1.2.1.25
   (S)-3-Methyl-2-oxopentanoate + CoA + NAD+ -> CO2 + NADH + 2-Methylbutanoyl-CoA  (cytosol)